A KEGG organism pathway
Organism: Mycobacterium shigaense (Prokaryotes > Bacteria > Actinomycetota > Mycobacterium)
Derived from the reference map by orthology, which does not show that the pathway is active here.

[Reaction sequence 1]
1) Pyruvate + Thiamin diphosphate => 2-(alpha-Hydroxyethyl)thiamine diphosphate. Pyruvate + Thiamin diphosphate <=> 2-(alpha-Hydroxyethyl)thiamine diphosphate + CO2 (R00014, EC 1.2.4.1). Catalysed by pyruvate dehydrogenase E1 component: aceE (MSG_03166).
2) 2-(alpha-Hydroxyethyl)thiamine diphosphate + Enzyme N6-(lipoyl)lysine <=> [Dihydrolipoyllysine-residue acetyltransferase] S-acetyldihydrolipoyllysine + Thiamin diphosphate (R03270, EC 1.2.4.1). Catalysed by pyruvate dehydrogenase E1 component: aceE.
3) [Dihydrolipoyllysine-residue acetyltransferase] S-acetyldihydrolipoyllysine <=> Acetyl-CoA + Enzyme N6-(dihydrolipoyl)lysine. Acetyl-CoA + Enzyme N6-(dihydrolipoyl)lysine <=> CoA + [Dihydrolipoyllysine-residue acetyltransferase] S-acetyldihydrolipoyllysine (R02569, EC 2.3.1.12). Catalysed by pyruvate dehydrogenase E2 component (dihydrolipoyllysine-residue acetyltransferase): MSG_02819, MSG_03109.
  Alternative to steps 1-3: Pyruvate => Acetyl-CoA. Pyruvate + CoA + NAD+ <=> Acetyl-CoA + CO2 + NADH + H+ (R00209, EC 1.2.1.104). Catalysed by pyruvate dehydrogenase E1 component: aceE; dihydrolipoyl dehydrogenase: lpdC (MSG_00681); pyruvate dehydrogenase E2 component (dihydrolipoyllysine-residue acetyltransferase): MSG_02819, MSG_03109. Alternatively: 2 Reduced ferredoxin + Acetyl-CoA + CO2 + 2 H+ <=> 2 Oxidized ferredoxin + Pyruvate + CoA (R01196, EC 1.2.7.11). Catalysed by 2-oxoglutarate/2-oxoacid ferredoxin oxidoreductase subunit alpha: korA (MSG_03458); 2-oxoglutarate/2-oxoacid ferredoxin oxidoreductase subunit beta: korB (MSG_03457).
4) Enzyme N6-(dihydrolipoyl)lysine <=> Enzyme N6-(lipoyl)lysine. Enzyme N6-(dihydrolipoyl)lysine + NAD+ <=> Enzyme N6-(lipoyl)lysine + NADH + H+ (R07618, EC 1.8.1.4). Catalysed by dihydrolipoyl dehydrogenase: lpdC.

[Reaction sequence 2]
1) Acetyl-CoA <=> Acetyl phosphate. Acetyl-CoA + Orthophosphate <=> CoA + Acetyl phosphate (R00230, EC 2.3.1.8). Catalysed by phosphate acetyltransferase: pta (MSG_00607).
2) Acetyl phosphate <=> Acetate. ATP + Acetate <=> ADP + Acetyl phosphate (R00315, EC 2.7.2.1). Catalysed by acetate kinase: ackA (MSG_00608).

[Reaction sequence 3]
1) Phosphoenolpyruvate + CO2 => Oxaloacetate. Orthophosphate + Oxaloacetate <=> H2O + Phosphoenolpyruvate + CO2 (R00345, EC 4.1.1.31). Catalysed by phosphoenolpyruvate carboxylase: ppc (MSG_02114).
2) Oxaloacetate <=> (S)-Malate. (S)-Malate + NAD+ <=> Oxaloacetate + NADH + H+ (R00342, EC 1.1.1.37). Catalysed by malate dehydrogenase: mdh (MSG_03761).

[Further reactions]
  Pyruvate <=> Phosphoenolpyruvate. ATP + Pyruvate + Orthophosphate <=> AMP + Phosphoenolpyruvate + Diphosphate (R00206, EC 2.7.9.1). Catalysed by pyruvate, orthophosphate dikinase: ppdK (MSG_03887).
  Pyruvate <=> Phosphoenolpyruvate. ATP + Pyruvate + H2O <=> AMP + Phosphoenolpyruvate + Orthophosphate (R00199, EC 2.7.9.2). Catalysed by pyruvate, water dikinase: MSG_02796.
  Phosphoenolpyruvate => Pyruvate. ATP + Pyruvate <=> ADP + Phosphoenolpyruvate (R00200, EC 2.7.1.40). Catalysed by pyruvate kinase: MSG_02872, pyk (MSG_02276).
  Acetyl phosphate => Acetate. Acetyl phosphate + H2O <=> Acetate + Orthophosphate (R00317, EC 3.6.1.7). Catalysed by acylphosphatase: acyP (MSG_01640).
  Acetate <=> Acetyl-CoA. ATP + Acetate + CoA <=> ADP + Acetyl-CoA + Orthophosphate (R00229, EC 6.2.1.13). Catalysed by acetate---CoA ligase (ADP-forming): MSG_02034.
  Acetate <=> Acetyl adenylate. ATP + Acetate <=> Diphosphate + Acetyl adenylate (R00316, EC 6.2.1.1). Catalysed by acetyl-CoA synthetase: acsA (MSG_04655).
  Acetyl adenylate <=> Acetyl-CoA. Acetyl adenylate + CoA <=> AMP + Acetyl-CoA (R00236, EC 6.2.1.1). Catalysed by acetyl-CoA synthetase: acsA.
  Acetyl-CoA => Acetoacetyl-CoA. 2 Acetyl-CoA <=> CoA + Acetoacetyl-CoA (R00238, EC 2.3.1.16, 2.3.1.9). Catalysed by acetyl-CoA C-acetyltransferase: MSG_03618, MSG_03645, MSG_04084, MSG_04136, fadA2 (MSG_00442), MSG_02639, fadA3 (MSG_03951), MSG_04213, fadA5 (MSG_04531), MSG_04510, fadA6 (MSG_04543), MSG_02493.
  Acetyl-CoA => (S)-Malate. (S)-Malate + CoA <=> Acetyl-CoA + H2O + Glyoxylate (R00472, EC 2.3.3.9). Catalysed by malate synthase: glcB (MSG_02610).
  (S)-Malate <=> Pyruvate. (S)-Malate + NAD+ <=> Pyruvate + CO2 + NADH + H+ (R00214, EC 1.1.1.38). Catalysed by malate dehydrogenase (oxaloacetate-decarboxylating): MSG_03760, mez (MSG_03321).
  Pyruvate => Oxaloacetate. ATP + Pyruvate + HCO3- <=> ADP + Orthophosphate + Oxaloacetate (R00344, EC 6.4.1.1). Catalysed by pyruvate carboxylase: pca (MSG_01612).
  Pyruvate => Acetate. Pyruvate + Ubiquinone + H2O <=> Acetate + Ubiquinol + CO2 (R03145, EC 1.2.5.1). Catalysed by pyruvate dehydrogenase (quinone): poxB (MSG_01321).
  Acetyl-CoA => Malonyl-CoA. ATP + Acetyl-CoA + HCO3- <=> ADP + Orthophosphate + Malonyl-CoA (R00742, EC 6.4.1.2). Catalysed by acetyl-CoA/propionyl-CoA/long-chain acyl-CoA carboxylase, biotin carboxylase, biotin carboxyl carrier protein: MSG_01150; acetyl-CoA/propionyl-CoA carboxylase carboxyl transferase subunit: accD6 (MSG_03172).
  Acetyl-CoA => alpha-Isopropylmalate. alpha-Isopropylmalate + CoA <=> Acetyl-CoA + 3-Methyl-2-oxobutanoic acid + H2O (R01213, EC 2.3.3.13). Catalysed by 2-isopropylmalate synthase: leuA (MSG_04718).
  Phosphoenolpyruvate => Pyruvate. Nucleoside triphosphate + Pyruvate <=> NDP + Phosphoenolpyruvate (R02320, EC 2.7.1.40). Catalysed by pyruvate kinase: MSG_02872, pyk.
  Oxaloacetate <=> Phosphoenolpyruvate. GTP + Oxaloacetate <=> GDP + Phosphoenolpyruvate + CO2 (R00431, EC 4.1.1.32). Catalysed by phosphoenolpyruvate carboxykinase (GTP): pckG (MSG_00397).
  Oxaloacetate <=> Phosphoenolpyruvate. ITP + Oxaloacetate <=> IDP + Phosphoenolpyruvate + CO2 (R00726, EC 4.1.1.32). Catalysed by phosphoenolpyruvate carboxykinase (GTP): pckG.
  (S)-Malate <=> Fumarate. (S)-Malate <=> Fumarate + H2O (R01082, EC 4.2.1.2). Catalysed by fumarate hydratase, class II: fumC (MSG_03927).
  (S)-Malate <=> Oxaloacetate. (S)-Malate + FAD <=> Oxaloacetate + FADH2 (R01257, EC 1.1.5.4). Catalysed by malate dehydrogenase (quinone): mqo (MSG_01715).
  (S)-Lactate => Pyruvate. (S)-Lactate + 2 Ferricytochrome c <=> Pyruvate + 2 Ferrocytochrome c + 2 H+ (R00196, EC 1.1.2.3). Catalysed by L-lactate dehydrogenase (cytochrome): lldD (MSG_02651).
  (S)-Lactate => Acetate. (S)-Lactate + Oxygen <=> Acetate + CO2 + H2O (R00319, EC 1.13.12.4). Catalysed by lactate 2-monooxygenase: MSG_01679.
  Ethanol <=> Acetaldehyde. Ethanol + NADP+ <=> Acetaldehyde + NADPH + H+ (R00746, EC 1.1.1.2). Catalysed by alcohol dehydrogenase (NADP+): adhC (MSG_01510).
  Acetaldehyde <=> Acetyl-CoA. Acetaldehyde + CoA + NAD+ <=> Acetyl-CoA + NADH + H+ (R00228, EC 1.2.1.10). Catalysed by acetaldehyde dehydrogenase: mhpF (MSG_04520).
  Acetaldehyde <=> Acetate. Acetaldehyde + NAD+ + H2O <=> Acetate + NADH + H+ (R00710, EC 1.2.1.3). Catalysed by aldehyde dehydrogenase (NAD+): MSG_00237, MSG_00310, MSG_00415, aldA_2 (MSG_04428), MSG_03551, MSG_03802, MSG_03871.
  Acetaldehyde <=> Acetate. Acetaldehyde + NADP+ + H2O <=> Acetate + NADPH + H+ (R00711, EC 1.2.1.-). Catalysed by aldehyde dehydrogenase: MSG_00677.
  Ethanol <=> Acetaldehyde. Ethanol + NAD+ <=> Acetaldehyde + NADH + H+ (R00754, EC 1.1.1.1). Catalysed by S-(hydroxymethyl)glutathione dehydrogenase / alcohol dehydrogenase: adhB (MSG_04435); alcohol dehydrogenase, propanol-preferring: adhA (MSG_02634).
  (R)-S-Lactoylglutathione => (R)-Lactate. (R)-S-Lactoylglutathione + H2O <=> Glutathione + (R)-Lactate (R01736, EC 3.1.2.6). Catalysed by hydroxyacylglutathione hydrolase: MSG_01967, MSG_03319.
  (R)-S-Lactoylglutathione <=> Methylglyoxal. (R)-S-Lactoylglutathione <=> Glutathione + Methylglyoxal (R02530, EC 4.4.1.5). Catalysed by lactoylglutathione lyase: MSG_03207.

[Compounds on the reference map, across all species]
Pyruvate; Acetyl-CoA; Acetate; Oxaloacetate; Succinate; Formate; Thiamin diphosphate; Phosphoenolpyruvate; Malonyl-CoA; Acetaldehyde; Fumarate; (S)-Malate; (S)-Lactate; Acetyl phosphate; (R)-Lactate; Acetoacetyl-CoA; (S)-Lactaldehyde; Ethanol; Methylglyoxal; (R)-Lactaldehyde; (R)-2-Hydroxybutane-1,2,4-tricarboxylate; (R)-2-Ethylmalate; alpha-Isopropylmalate; Acetylenedicarboxylate; (R)-S-Lactoylglutathione; 2-Hydroxyethylenedicarboxylate; 2-(alpha-Hydroxyethyl)thiamine diphosphate; Acetyl adenylate; 2-Propylmalate; Enzyme N6-(lipoyl)lysine; Enzyme N6-(dihydrolipoyl)lysine; [Dihydrolipoyllysine-residue acetyltransferase] S-acetyldihydrolipoyllysine

This pathway is Pyruvate metabolism - Mycobacterium shigaense.
KEGG pathway mshg00620
Class: Metabolism > Carbohydrate metabolism

[Modules complete in this genome]
  Phosphate acetyltransferase-acetate kinase pathway, acetyl-CoA => acetate (M00579)
  CAM (Crassulacean acid metabolism), dark (M00168)
  Pyruvate oxidation, pyruvate => acetyl-CoA (M00307)

[Related pathways]
  Glycolysis / Gluconeogenesis; Citrate cycle (TCA cycle); Fatty acid biosynthesis; Alanine, aspartate and glutamate metabolism; Glycine, serine and threonine metabolism; Valine, leucine and isoleucine biosynthesis; Lysine biosynthesis; Glyoxylate and dicarboxylate metabolism; Propanoate metabolism; Butanoate metabolism; Nicotinate and nicotinamide metabolism; Biosynthesis of enediyne antibiotics
